Organism: Populus alba x Populus glandulosa

Ligands in cell-cell communication lists:
1. Pag.A02G001893.2.v3.1: listed by PlantPhoneDB; from orthologs
2. Pag.A02G001893.4.v3.1: listed by PlantPhoneDB; from orthologs

Receptor: Pag.B08G002310.3.v3.1